Type V secretion system in Oceanicola D3

Genome GCF_006351965.1 (Alphaproteobacteria); 1 of 4 orthologous groups present.

- TamB, Autotransporter translocation and assembly protein TamB (COG2911): FHY55_RS05650 (WP_140013253.1, 1479 aa)
Not found in this genome: FhaC (COG2831), Hia (COG5295), EstA (COG5571)
